AGORA2 Vibrio sinaloensis DSM 21326: Terpenoid backbone biosynthesis
Organism: Vibrio sinaloensis DSM 21326
15 reactions and 9 genes.

1. 1-deoxy-D-xylulose 5-phosphate synthase (DXPS), EC 4.1.3.37
   Glyceraldehyde 3-phosphate + H+ + Pyruvate -> CO2 + 1-deoxy-D-xylulose 5-phosphate  (cytosol)
   Genes: RH45_RS15165
   MetaNetX MNXR55306

2. 1-deoxy-D-xylulose reductoisomerase, reversible (DXPRIr), EC 1.1.1.267
   1-deoxy-D-xylulose 5-phosphate + H+ + NADPH <-> 2-C-methyl-D-erythritol 4-phosphate + NADP+  (cytosol)
   Genes: RH45_RS12045
   MetaNetX MNXR1818

3. 2-C-methyl-D-erythritol 4-phosphate cytidylyltransferase (MEPCT), EC 2.7.7.60
   2-C-methyl-D-erythritol 4-phosphate + CTP + H+ -> 4-(cytidine 5-diphospho)-2-C-methyl-D-erythritol + Diphosphate  (cytosol)
   Genes: RH45_RS01850
   MetaNetX MNXR69431

4. 4-(cytidine 5-diphospho)-2-C-methyl-D-erythritol kinase (CDPMEK), EC 2.7.1.148
   4-(cytidine 5-diphospho)-2-C-methyl-D-erythritol + ATP -> 2-phospho-4-(cytidine 5-diphospho)-2-C-methyl-D-erythritol + ADP + H+  (cytosol)
   Genes: RH45_RS06525
   MetaNetX MNXR1102

5. 2-C-methyl-D-erythritol 2,4-cyclodiphosphate synthase (MECDPS), EC 4.6.1.12
   2-phospho-4-(cytidine 5-diphospho)-2-C-methyl-D-erythritol -> 2-C-methyl-D-erythritol 2,4-cyclodiphosphate + CMP  (cytosol)
   Genes: RH45_RS01855
   MetaNetX MNXR3474

6. 2C-methyl-D-erythritol 2,4 cyclodiphosphate dehydratase (MECDPDH2), EC 1.17.7.1
   2-C-methyl-D-erythritol 2,4-cyclodiphosphate + NADH -> 1-hydroxy-2-methyl-2-(E)-butenyl 4-diphosphate + H2O + NAD+  (cytosol)
   Genes: RH45_RS20885
   MetaNetX MNXR55700

7. 1-hydroxy-2-methyl-2-(E)-butenyl 4-diphosphate reductase (dmpp) (DMPPS), EC 1.17.1.2
   1-hydroxy-2-methyl-2-(E)-butenyl 4-diphosphate + H+ + NADH -> Dimethylallyl diphosphate + H2O + NAD+  (cytosol)
   Genes: RH45_RS11170
   MetaNetX MNXR68731

8. 4-hydroxy-3-methylbut-2-enyl diphosphate reductase (NADP), reversible (DMPPS2r), EC 1.17.1.2
   1-hydroxy-2-methyl-2-(E)-butenyl 4-diphosphate + H+ + NADPH <-> Dimethylallyl diphosphate + H2O + NADP+  (cytosol)
   Genes: RH45_RS11170
   MetaNetX MNXR71767

9. 1-hydroxy-2-methyl-2-(E)-butenyl 4-diphosphate reductase (ipdp) (IPDPS), EC 1.17.1.2
   1-hydroxy-2-methyl-2-(E)-butenyl 4-diphosphate + H+ + NADH -> H2O + Isopentenyl diphosphate + NAD+  (cytosol)
   Genes: RH45_RS11170
   MetaNetX MNXR55660

10. geranylgeranyltranstransferase (GGTT), EC 2.5.1.81
   2-trans,6-trans,10-trans-geranylgeranyl diphosphate(3-) + Isopentenyl diphosphate -> all-trans-Pentaprenyl diphosphate + Diphosphate  (cytosol)
   Genes: RH45_RS01680
   MetaNetX MNXR71442

11. trans-pentaprenyltranstransferase (PPTT), EC 2.5.1.90
   Isopentenyl diphosphate + all-trans-Pentaprenyl diphosphate -> all-trans-Hexaprenyl diphosphate + Diphosphate  (cytosol)
   Genes: RH45_RS01680
   MetaNetX MNXR74519

12. trans-hexaprenyltranstransferase (HEXTT), EC 2.5.1.30
   all-trans-Hexaprenyl diphosphate + Isopentenyl diphosphate -> all-trans-Heptaprenyl diphosphate + Diphosphate  (cytosol)
   Genes: RH45_RS01680
   MetaNetX MNXR69238

13. all-trans-Heptaprenyltransferase (HETT), EC 2.5.1.90
   all-trans-Heptaprenyl diphosphate + Isopentenyl diphosphate -> all-trans-Octaprenyl diphosphate + Diphosphate  (cytosol)
   Genes: RH45_RS01680
   MetaNetX MNXR74518

14. isopentenyl-diphosphateNAD(P)+ oxidoreductase (IPDPS2), EC 1.17.1.2
   1-hydroxy-2-methyl-2-(E)-butenyl 4-diphosphate + H+ + NADPH -> H2O + Isopentenyl diphosphate + NADP+  (cytosol)
   Genes: RH45_RS11170
   MetaNetX MNXR57060

15. solanesyl-diphosphate:4-hydroxybenzoate nonaprenyltransferase (SDPNPT)
   4-hydroxybenzoate + all-trans-Nonaprenyl diphosphate; solanesyl diphosphate <-> Nonaprenyl-4-hydroxybenzoate + Diphosphate  (cytosol)
   Genes: RH45_RS12465

Genes: RH45_RS06525, RH45_RS11170, RH45_RS12045, RH45_RS15165, RH45_RS01680, RH45_RS20885, RH45_RS01855, RH45_RS01850, RH45_RS12465